D-Amino acid metabolism - Corynebacterium silvaticum
KEGG pathway csil00470
Organism: Corynebacterium silvaticum (Prokaryotes > Bacteria > Actinomycetota > Corynebacterium)
Projected from a reference pathway through KEGG orthologs, so not all of it need apply to this organism.
Class: Metabolism > Metabolism of other amino acids

Reactions:
- L-Alanine <=> D-Alanine (R00401, EC 5.1.1.1). Catalysed by alanine racemase: CBE74_02540.
- D-Alanine => D-Alanyl-D-alanine. ATP + 2 D-Alanine <=> ADP + Orthophosphate + D-Alanyl-D-alanine (R01150, EC 6.3.2.4). Catalysed by D-alanine-D-alanine ligase: CBE74_05535.
- D-Glutamine => D-Glutamate. D-Glutamine + H2O <=> D-Glutamate + Ammonia (R01579, EC 3.5.1.2). Catalysed by phosphoribosylformylglycinamidine synthase subunit PurQ / glutaminase: CBE74_09810.
- D-Glutamate => UDP-N-acetylmuramoyl-L-alanyl-D-glutamate. ATP + UDP-N-acetylmuramoyl-L-alanine + D-Glutamate <=> ADP + Orthophosphate + UDP-N-acetylmuramoyl-L-alanyl-D-glutamate (R02783, EC 6.3.2.9). Catalysed by UDP-N-acetylmuramoylalanine--D-glutamate ligase: CBE74_08215.
- L-Glutamate <=> D-Glutamate (R00260, EC 5.1.1.3). Catalysed by glutamate racemase: CBE74_09420.
- LL-2,6-Diaminoheptanedioate <=> meso-2,6-Diaminoheptanedioate (R02735, EC 5.1.1.7). Catalysed by diaminopimelate epimerase: CBE74_07275.
- meso-2,6-Diaminoheptanedioate => L-Lysine. meso-2,6-Diaminoheptanedioate <=> L-Lysine + CO2 (R00451, EC 4.1.1.20). Catalysed by diaminopimelate decarboxylase: CBE74_05060.
